# Lipid metabolism > phytosterol biosynthesis > phytosterol esterification > phospholipid:sterol acyltransferase

Organism: Vaccinium macrocarpon
Source: MapMan bin assignment (PLAZA 5.0)

Genes assigned to this bin (1):
- vmacro02697

Identifier: 5.5.4.1
Parent bin: Lipid metabolism > phytosterol biosynthesis > phytosterol esterification
